Cell cycle organisation > organellar DNA replication > single-stranded DNA (ssDNA) maintenance > ssDNA-binding protein (OSB)
Glycine max, MapMan bin assignment (PLAZA 5.0)

Identifier: 13.5.5.2
Parent bin: Cell cycle organisation > organellar DNA replication > single-stranded DNA (ssDNA) maintenance

Genes assigned to this bin (7):
- Glyma.01G002501
- LOC100779746 (uncharacterized LOC100779746)
- LOC100781288 (protein OSB2, chloroplastic)
- LOC100788700 (protein OSB3, chloroplastic/mitochondrial-like)
- LOC100796160 (protein OSB2, chloroplastic)
- LOC100816851 (protein OSB1, mitochondrial)
- LOC100818465 (protein OSB1, mitochondrial)
